A KEGG organism pathway
Organism: Parabacteroides merdae (Prokaryotes > Bacteria > Bacteroidota > Parabacteroides)
Derived from the reference map by orthology, which does not show that the pathway is active here.

Reactions
L-Alanine <=> D-Alanine (R00401, EC 5.1.1.1). Catalysed by Alr-MurF fusion protein: INE87_02885.
D-Alanine => D-Alanyl-D-alanine. ATP + 2 D-Alanine <=> ADP + Orthophosphate + D-Alanyl-D-alanine (R01150, EC 6.3.2.4). Catalysed by D-alanine-D-alanine ligase: ddlB (INE87_02274).
D-Glutamine => D-Glutamate. D-Glutamine + H2O <=> D-Glutamate + Ammonia (R01579, EC 3.5.1.2). Catalysed by glutaminase: glsA1 (INE87_02639).
D-Glutamate => UDP-N-acetylmuramoyl-L-alanyl-D-glutamate. ATP + UDP-N-acetylmuramoyl-L-alanine + D-Glutamate <=> ADP + Orthophosphate + UDP-N-acetylmuramoyl-L-alanyl-D-glutamate (R02783, EC 6.3.2.9). Catalysed by UDP-N-acetylmuramoylalanine--D-glutamate ligase: murD (INE87_02980).
L-Glutamate <=> D-Glutamate (R00260, EC 5.1.1.3). Catalysed by glutamate racemase: murI (INE87_02008).
LL-2,6-Diaminoheptanedioate <=> meso-2,6-Diaminoheptanedioate (R02735, EC 5.1.1.7). Catalysed by diaminopimelate epimerase: dapF (INE87_00350).
meso-2,6-Diaminoheptanedioate => L-Lysine. meso-2,6-Diaminoheptanedioate <=> L-Lysine + CO2 (R00451, EC 4.1.1.20). Catalysed by diaminopimelate decarboxylase: lysA (INE87_03581).

This pathway is D-Amino acid metabolism - Parabacteroides merdae.
KEGG pathway pmer00470
Class: Metabolism > Metabolism of other amino acids
